Organism: Arabidopsis halleri
Source: AhalleriCyc enzyme list, placed on PMN pathways by enzyme name (computationally predicted pathway/genome database)

Reaction steps:
1. UDP-α-D-xylose <=> UDP-β-L-arabinopyranose (EC 5.1.3.5)
   enzyme: UDP-xylose 4-epimerase, encoded by Ah6G36340, Ah1G14460, Ah7G21890, Ah7G17540, Ah1G35380, Ah8G05480, Ah2G00450, Ah2G02380

Genes (8): Ah6G36340, Ah1G14460, Ah7G21890, Ah7G17540, Ah1G35380, Ah8G05480, Ah2G00450, Ah2G02380

The pathway described above is: UDP-β-L-arabinose biosynthesis I (from UDP-α-D-xylose)

Identifier: PWY-63
Synonyms: UDP-L-arabinose biosynthesis (de novo synthesis); UDP-L-arabinose biosynthesis I (from UDP-xylose)
Pathway class: UDP-sugar Biosynthesis
Part of: UDP-sugars interconversion
Linked pathways: UDP-α-D-xylose -> UDP-α-D-xylose biosynthesis
Evidence in the reference record: computational

Summary (from the reference record of this pathway):
General Information: L-Arabinose, the 4-epimer of D-xylose, is a monosaccharide found primarily in plants. It is mainly present in cell wall polymers such as pectic (rhamnogalacturonan I, rhamnogalacturonan II) and hemicellulosic (xylan, xyloglucan) components, as well as in the glycosyl-moieties of proteins such as arabinogalactan proteins and extensions [PMID 10517829, 10640355]. Although little is known of the incorporation of arabinose into these polymers or the contribution of the arabinosyl-substituents to the functions of the wall polymers, it has been demonstrated that arabinose-containing polymers are derived from UDP-L-arabinose, the activated sugar used by arabinosyltransferases. The formation of UDP-L-arabinose occurs via two routes: a) the de novo synthesis route (this pathway) involves the epimerisation of UDP-D-xylose by a UDP-D-xylose 4-epimerase, and b) a salvage pathway leading to the formation of UDP-L-arabinose from free arabinose (UDP-β-L-arabinose biosynthesis II (from β-L-arabinose)). Key Notes on the Enzymes: Few UDP-D-xylose 4-epimerases have been described in the literature although this enzymatic activity has been described for several plants [PMID 192218, 192219, 13821949, 5483919]. One has been purified from wheat germ extract. When the enzymatic activity of this enzyme was tested, the reversible conversion of UDP-L-arabinose (UDP-L-Ara) to UDP-D-xylose (UDP-D-Xyl) was achieved with an equilibrium constant of 1.25 [PMID 5483919]. More recently, the Arabidopsis thaliana MUR4 mutant was described which was shown to be affected in its ability to epimerize UDP-D-Xyl to UDP-L-Ara [PMID 10517829, 12566589]. Although the MUR4 protein was expressed in transgenic yeast cells and shown to possess UDP-D-xylose 4-epimerase activity, the corresponding enzyme has not yet been fully purified. Important Note: In cell wall the majority of arabinose is in a furanose, not pyranose, configuration.
